A KEGG organism pathway
Organism: Pseudomonas gorinensis (Prokaryotes > Bacteria > other Gammaproteobacteria > Pseudomonas)
Genes are placed on KEGG's reference pathway by orthology. The organism may not use every step.

Reactions
Homogentisate => 4-Maleylacetoacetate. Homogentisate + Oxygen <=> 4-Maleylacetoacetate (R02519, EC 1.13.11.5). Catalysed by homogentisate 1,2-dioxygenase: U771_06300.
4-Maleylacetoacetate <=> 4-Fumarylacetoacetate (R03181, EC 5.2.1.2). Catalysed by maleylacetoacetate isomerase: U771_06310.
4-Fumarylacetoacetate => Fumarate + Acetoacetate. Acetoacetate + Fumarate <=> 4-Fumarylacetoacetate + H2O (R01364, EC 3.7.1.2). Catalysed by fumarylacetoacetase: U771_06305.
Acrylic acid => Propenoyl-CoA. Acetyl-CoA + Acrylic acid <=> Acetate + Propenoyl-CoA (R05509, EC 2.8.3.12). Catalysed by glutaconate CoA-transferase, subunit A: U771_07985; glutaconate CoA-transferase, subunit B: U771_07990.
Acrylonitrile => Acrylamide. Acrylamide <=> Acrylonitrile + H2O (R05379, EC 4.2.1.84). Catalysed by nitrile hydratase subunit alpha: U771_17950; nitrile hydratase subunit beta: U771_17955.
Acrylamide => Acrylic acid. Acrylic acid + Ammonia <=> Acrylamide + H2O (R05551, EC 3.5.1.4). Catalysed by amidase: U771_11865, U771_17945, U771_18465, U771_24850.
Phenylacetaldehyde => Phenylacetic acid. Phenylacetaldehyde + NAD+ + H2O <=> Phenylacetic acid + NADH + H+ (R02536, EC 1.2.1.39). Catalysed by phenylacetaldehyde dehydrogenase: U771_15545, U771_16455.
Phenylacetonitrile => 2-Phenylacetamide. Phenylacetonitrile + H2O <=> 2-Phenylacetamide (R07854, EC 4.2.1.84). Catalysed by nitrile hydratase subunit alpha: U771_17950; nitrile hydratase subunit beta: U771_17955.
2-Phenylacetamide => Phenylacetic acid. 2-Phenylacetamide + H2O <=> Phenylacetic acid + Ammonia (R02540, EC 3.5.1.4). Catalysed by amidase: U771_11865, U771_17945, U771_18465, U771_24850.
Phenylacetonitrile => Phenylacetic acid. Phenylacetonitrile + 2 H2O <=> Phenylacetic acid + Ammonia (R07855, EC 3.5.5.1). Catalysed by nitrilase: U771_18260.

Compounds on the reference map, across all species
Fumarate; Acetoacetate; (S)-Lactate; Acrylic acid; Homogentisate; 2-Hydroxy-2,4-pentadienoate; Phenylacetaldehyde; Lactoyl-CoA; Propenoyl-CoA; 4-Maleylacetoacetate; 4-Fumarylacetoacetate; Acrylamide; Acrylonitrile; 2-Phenylacetamide; 3-Hydroxyphenylacetate; 2-Hydroxyphenylacetate; Styrene; Styrene-cis-2,3-dihydrodiol; 3-Vinylcatechol; Phenylacetic acid; 2-Hydroxy-6-oxoocta-2,4,7-trienoate; Phenylacetonitrile; (Z)-Phenylacetaldehyde oxime; (S)-2-Phenyloxirane

The pathway described above: Styrene degradation - Pseudomonas gorinensis
KEGG pathway psk00643
Class: Metabolism > Xenobiotics biodegradation and metabolism

Related pathways
Citrate cycle (TCA cycle); Phenylalanine metabolism; Benzoate degradation; Pyruvate metabolism; Propanoate metabolism
